Organism: Homo sapiens
Evidence: text mining, prediction, high-throughput screens or automatic expansion of pathway diagrams; not curated as such by hand

Text-mined or predicted regulation:
Transcription factors without a cited paper, each regulates transcription of [this gene product]: CTCF, E2F1, EGR1, FOXA1, GATA3, STAT1 [PAZAR, DoRothEA confidence D]

Target: FAM167A-AS1
Identifier: Q96KT0
Protein name: Uncharacterized protein FAM167A-AS1